FAD biosynthesis in Mangrovibacillus cuniculi

Class: Cofactor biosynthesis. Proteins placed by automatic annotation (unreviewed entries).

Sub-pathway: FAD from FMN
Step 1 of 1: FAD synthase (EC 2.7.7.2); riboflavin kinase (EC 2.7.1.26). Genes: ribF (G8O30_05115, A0A7S8CAG0)
  FMN + ATP + H(+) = FAD + diphosphate [RHEA:17237]
  riboflavin + ATP = FMN + ADP + H(+) [RHEA:14357]
